A KEGG organism pathway
Organism: Felis catus (domestic cat) (Eukaryotes > Animals > Mammals > Carnivora)
Projected from a reference pathway through KEGG orthologs, so not all of it need apply to this organism.

Interactions and regulation (reference wiring, genes placed by orthology):
Key: -> activation, -| inhibition, => induced expression, =| repressed expression, --- binding, -+- dissociation, ..> indirect effect, -/- lost interaction, ... state change.
GNRH1/GNRH2P -> GNRHR
GNRHR -> 101098453 [GNAS]/102900772 [GNAS]; GNAQ/GNA11
101098453 [GNAS]/102900772 [GNAS] -> ADCY1 group (ADCY1, ADCY2, ADCY3, ADCY4, ADCY5, ADCY6, ADCY7, ADCY8, ADCY9)
ADCY1 group is linked to PRKACA/PRKACB via 3',5'-Cyclic AMP
PRKACA/PRKACB -> ATF4 (phosphorylation)
GNAQ/GNA11 -> PLCB2 group (PLCB2, PLCB3, PLCB1, PLCB4)
PLCB2 group is linked to ITPR1/ITPR2/ITPR3 via D-myo-Inositol 1,4,5-trisphosphate
PLCB2 group is linked to PRKCA/PRKCB/PRKCD via Diacylglycerol
ITPR1/ITPR2/ITPR3 is linked to CALM2 group (CALM2, CALM3, CALM1, CALML6, CALML4, 101099307 [CALM], 102902667 [CALM], 101097703 [CALM]) via Calcium cation
CALM2 group -> CAMK2D group (CAMK2D, CAMK2G, CAMK2A, CAMK2B)
PRKCA/PRKCB/PRKCD ..> MAP3K1 group (MAP3K1, MAP3K2, MAP3K3, MAP3K4); MAPK7; PLA2G4E group (PLA2G4E, PLA2G4A, PLA2G4F, PLA2G4D, 101083342 [PLA2G4]); PLD1/PLD2; SRC; PTK2B; MMP14
PRKCA/PRKCB/PRKCD -> RAF1 (phosphorylation)
MAP3K1 group -> MAP2K3/MAP2K6 (phosphorylation)
MAP2K3/MAP2K6 -> MAPK14 group (MAPK14, MAPK13, MAPK12, MAPK11) (phosphorylation)
MMP14 --- MMP2
MMP2 -> HBEGF
HBEGF -> EGFR
EGFR -> GRB2
GRB2 -> SOS1/SOS2
SOS1/SOS2 -> HRAS/KRAS/NRAS
HRAS/KRAS/NRAS -> RAF1
RAF1 -> MAP2K1/MAP2K2 (phosphorylation)
MAP2K1/MAP2K2 -> MAPK1/MAPK3 (phosphorylation)
MAPK1/MAPK3 -> ELK1; EGR1 (phosphorylation)
SRC ..> CDC42/101082454 [CDC42]
SRC -> EGFR (phosphorylation)
SRC -> HRAS/KRAS/NRAS (indirect effect)
CDC42/101082454 [CDC42] ..> MAP3K1
MAP3K1 -> MAP2K4/MAP2K7 (phosphorylation)
MAP2K4/MAP2K7 -> MAPK8/MAPK10/MAPK9 (phosphorylation)
MAPK8/MAPK10/MAPK9 -> JUN (phosphorylation)

Genes:
GNRH1 (101080783): progonadoliberin-1 isoform X2 [K05252]
GNRH2P (102901429): LOW QUALITY PROTEIN: progonadoliberin-2 [K05252]
GNRHR (101088838): gonadotropin-releasing hormone receptor [K04280]
101098453: LOW QUALITY PROTEIN: guanine nucleotide-binding protein G(s) subunit alpha isoforms XLas [K04632]
102900772: neuroendocrine secretory protein 55 [K04632]
ADCY1 (101101375): adenylate cyclase type 1 [K08041; EC 4.6.1.1]
ADCY2 (101094327): adenylate cyclase type 2 isoform X1 [K08042; EC 4.6.1.1]
ADCY3 (101088157): adenylate cyclase type 3 isoform X1 [K08043; EC 4.6.1.1]
ADCY4 (101097735): adenylate cyclase type 4 [K08044; EC 4.6.1.1]
ADCY5 (101100749): adenylate cyclase type 5 isoform X2 [K08045; EC 4.6.1.1]
ADCY6 (101091211): adenylate cyclase type 6 isoform X2 [K08046; EC 4.6.1.1]
ADCY7 (101094148): adenylate cyclase type 7 isoform X1 [K08047; EC 4.6.1.1]
ADCY8 (101087555): adenylate cyclase type 8 isoform X1 [K08048; EC 4.6.1.1]
ADCY9 (101095942): adenylate cyclase type 9 [K08049; EC 4.6.1.1]
PRKACA (101090494): cAMP-dependent protein kinase catalytic subunit alpha isoform X3 [K04345; EC 2.7.11.11]
PRKACB (101095353): cAMP-dependent protein kinase catalytic subunit beta isoform X1 [K04345; EC 2.7.11.11]
ATF4 (101084297): cyclic AMP-dependent transcription factor ATF-4 [K04374]
GNAQ (101094708): guanine nucleotide-binding protein G(q) subunit alpha isoform X2 [K04634]
GNA11 (101086541): guanine nucleotide-binding protein subunit alpha-11 [K04635]
PLCB2 (101090942): 1-phosphatidylinositol 4,5-bisphosphate phosphodiesterase beta-2 isoform X1 [K05858; EC 3.1.4.11]
PLCB3 (101092961): 1-phosphatidylinositol 4,5-bisphosphate phosphodiesterase beta-3 isoform X1 [K05858; EC 3.1.4.11]
PLCB1 (101092262): 1-phosphatidylinositol 4,5-bisphosphate phosphodiesterase beta-1 isoform X1 [K05858; EC 3.1.4.11]
PLCB4 (101090005): 1-phosphatidylinositol 4,5-bisphosphate phosphodiesterase beta-4 isoform X1 [K05858; EC 3.1.4.11]
ITPR1 (101100546): inositol 1,4,5-trisphosphate receptor type 1 isoform X3 [K04958]
ITPR2 (101101230): inositol 1,4,5-trisphosphate receptor type 2 isoform X1 [K04959]
ITPR3 (101087993): LOW QUALITY PROTEIN: inositol 1,4,5-trisphosphate receptor type 3 [K04960]
CALM2 (101081534): calmodulin-2 [K02183]
101099307: calmodulin-like protein 3 [K02183]
102902667: calmodulin-like [K02183]
CALM3 (101091063): calmodulin-3 isoform X1 [K02183]
101097703: calmodulin-alpha-like [K02183]
CALM1 (101094679): calmodulin-1 [K02183]
CALML6 (101086824): calmodulin-like protein 6 isoform X1 [K02183]
CALML4 (101100214): calmodulin-like protein 4 isoform X1 [K02183]
CAMK2D (101098221): calcium/calmodulin-dependent protein kinase type II subunit delta isoform X5 [K04515; EC 2.7.11.17]
CAMK2G (101098090): calcium/calmodulin-dependent protein kinase type II subunit gamma isoform X16 [K04515; EC 2.7.11.17]
CAMK2A (101084342): calcium/calmodulin-dependent protein kinase type II subunit alpha isoform X1 [K04515; EC 2.7.11.17]
CAMK2B (101098615): calcium/calmodulin-dependent protein kinase type II subunit beta isoform X1 [K04515; EC 2.7.11.17]
PRKCA (101086433): protein kinase C alpha type isoform X1 [K02677; EC 2.7.11.13]
PRKCB (101088970): protein kinase C beta type isoform X3 [K19662; EC 2.7.11.13]
PRKCD (101087716): protein kinase C delta type [K06068; EC 2.7.11.13]
CACNA1C (101082923): LOW QUALITY PROTEIN: voltage-dependent L-type calcium channel subunit alpha-1C [K04850]
CACNA1D (101088394): voltage-dependent L-type calcium channel subunit alpha-1D isoform X12 [K04851]
CACNA1F (101080870): voltage-dependent L-type calcium channel subunit alpha-1F isoform X1 [K04853]
CACNA1S (654399): voltage-dependent L-type calcium channel subunit alpha-1S [K04857]
MAP3K1 (101090328): mitogen-activated protein kinase kinase kinase 1 isoform X1 [K04416; EC 2.7.11.25]
MAP3K2 (101096406): mitogen-activated protein kinase kinase kinase 2 [K04420; EC 2.7.11.25]
MAP3K3 (101083633): mitogen-activated protein kinase kinase kinase 3 isoform X1 [K04421; EC 2.7.11.25]
MAP3K4 (101097977): mitogen-activated protein kinase kinase kinase 4 isoform X2 [K04428; EC 2.7.11.25]
MAP2K3 (101082274): dual specificity mitogen-activated protein kinase kinase 3 [K04432; EC 2.7.12.2]
MAP2K6 (101089813): dual specificity mitogen-activated protein kinase kinase 6 isoform X1 [K04433; EC 2.7.12.2]
MAPK14 (101101135): mitogen-activated protein kinase 14 isoform X1 [K04441; EC 2.7.11.24]
MAPK13 (101091536): mitogen-activated protein kinase 13 isoform X1 [K04441; EC 2.7.11.24]
MAPK12 (111556320): mitogen-activated protein kinase 12 [K04441; EC 2.7.11.24]
MAPK11 (105260786): mitogen-activated protein kinase 11 isoform X1 [K04441; EC 2.7.11.24]
MAPK7 (101097357): mitogen-activated protein kinase 7 [K04464; EC 2.7.11.24]
PLA2G4E (101082828): cytosolic phospholipase A2 epsilon isoform X1 [K16342; EC 3.1.1.4]
PLA2G4A (101082033): cytosolic phospholipase A2 isoform X1 [K16342; EC 3.1.1.4]
101083342: cytosolic phospholipase A2 beta isoform X1 [K16342; EC 3.1.1.4]
PLA2G4F (101082574): cytosolic phospholipase A2 zeta isoform X1 [K16342; EC 3.1.1.4]
PLA2G4D (101082829): cytosolic phospholipase A2 delta [K16342; EC 3.1.1.4]
PLD1 (101084052): phospholipase D1 isoform X3 [K01115; EC 3.1.4.4]
PLD2 (101092214): phospholipase D2 [K01115; EC 3.1.4.4]
SRC (101100378): proto-oncogene tyrosine-protein kinase Src isoform X3 [K05704; EC 2.7.10.2]
CDC42 (101094772): cell division control protein 42 homolog isoform X1 [K04393]
101082454: cell division control protein 42 homolog [K04393]
MAP2K4 (101086432): dual specificity mitogen-activated protein kinase kinase 4 isoform X1 [K04430; EC 2.7.12.2]
MAP2K7 (101095157): dual specificity mitogen-activated protein kinase kinase 7 isoform X1 [K04431; EC 2.7.12.2]
MAPK8 (101091310): mitogen-activated protein kinase 8 isoform X1 [K04440; EC 2.7.11.24]
MAPK10 (101101463): mitogen-activated protein kinase 10 isoform X1 [K04440; EC 2.7.11.24]
MAPK9 (101084765): mitogen-activated protein kinase 9 isoform X1 [K04440; EC 2.7.11.24]
JUN (101097261): transcription factor AP-1 [K04448]
LHB (493833): lutropin subunit beta precursor [K08521]
CGA (751819): glycoprotein hormones alpha chain precursor [K08522]
FSHB (101084989): follitropin subunit beta [K05250]
PTK2B (101091691): protein-tyrosine kinase 2-beta isoform X2 [K05871; EC 2.7.10.2]
MMP2 (101098838): 72 kDa type IV collagenase [K01398; EC 3.4.24.24]
MMP14 (101089776): matrix metalloproteinase-14 [K07763; EC 3.4.24.80]
HBEGF (101093578): proheparin-binding EGF-like growth factor [K08523]
EGFR (100510799): epidermal growth factor receptor isoform X1 [K04361; EC 2.7.10.1]
GRB2 (101099916): growth factor receptor-bound protein 2 isoform X1 [K04364]
SOS1 (101098862): son of sevenless homolog 1 isoform X1 [K03099]
SOS2 (101088847): LOW QUALITY PROTEIN: son of sevenless homolog 2 [K03099]
HRAS (751103): GTPase HRas isoform X1 [K02833]
KRAS (751104): GTPase KRas [K07827]
NRAS (751105): GTPase NRas [K07828]
RAF1 (101096047): RAF proto-oncogene serine/threonine-protein kinase isoform X2 [K04366; EC 2.7.11.1]
MAP2K1 (101081387): dual specificity mitogen-activated protein kinase kinase 1 isoform X2 [K04368; EC 2.7.12.2]
MAP2K2 (101100281): dual specificity mitogen-activated protein kinase kinase 2 isoform X1 [K04369; EC 2.7.12.2]
MAPK1 (101087614): mitogen-activated protein kinase 1 [K04371; EC 2.7.11.24]
MAPK3 (101087958): mitogen-activated protein kinase 3 [K04371; EC 2.7.11.24]
ELK1 (101095156): ETS domain-containing protein Elk-1 isoform X1 [K04375]
EGR1 (101088388): early growth response protein 1 [K09203]

Compounds on the reference map, across all species:
Calcium cation; Diacylglycerol; Arachidonate; Phosphatidate; 3',5'-Cyclic AMP; D-myo-Inositol 1,4,5-trisphosphate

Name of this pathway: GnRH signaling pathway - Felis catus (domestic cat)
KEGG pathway fca04912
Class: Organismal Systems > Endocrine system

Gonadotropin-releasing hormone (GnRH) secretion from the hypothalamus acts upon its receptor in the anterior pituitary to regulate the production and release of the gonadotropins, LH and FSH. The GnRHR is coupled to Gq/11 proteins to activate phospholipase C which transmits its signal to diacylglycerol (DAG) and inositol 1,4,5-trisphosphate (IP3). DAG activates the intracellular protein kinase C (PKC) pathway and IP3 stimulates release of intracellular calcium. In addition to the classical Gq/11, coupling of Gs is occasionally observed in a cell-specific fashion. Signaling downstream of protein kinase C (PKC) leads to transactivation of the epidermal growth factor (EGF) receptor and activation of mitogen-activated protein kinases (MAPKs), including extracellular-signal-regulated kinase (ERK), Jun N-terminal kinase (JNK) and p38 MAPK. Active MAPKs translocate to the nucleus, resulting in activation of transcription factors and rapid induction of early genes.

Related pathways:
MAPK signaling pathway; Calcium signaling pathway; cAMP signaling pathway; Cytokine-cytokine receptor interaction; Neuroactive ligand-receptor interaction

References:
Ruf F and Sealfon SC. Genomics view of gonadotrope signaling circuits. Trends Endocrinol Metab 15:331-8 (2004) doi:10.1016/j.tem.2004.07.008
Harrison GS et al. Gonadotropin-releasing hormone and its receptor in normal and malignant cells. Endocr Relat Cancer 11:725-48 (2004) doi:10.1677/erc.1.00777
Pawson AJ and McNeilly AS. The pituitary effects of GnRH. Anim Reprod Sci 88:75-94 (2005) doi:10.1016/j.anireprosci.2005.05.010
DeGroot LJ and Jameson JL (ed). Endocrinology (Fifth edition) Elsevier Saunders (2006)
Naor Z et al. Activation of MAPK cascades by G-protein-coupled receptors: the case of gonadotropin-releasing hormone receptor. Trends Endocrinol Metab 11:91-9 (2000) doi:10.1016/S1043-2760(99)00232-5
Ruf F et al. Structure of the GnRH receptor-stimulated signaling network: insights from genomics. Front Neuroendocrinol 24:181-99 (2003) doi:10.1016/S0091-3022(03)00027-X
Farshori PQ et al. Activation and nuclear translocation of PKCdelta, Pyk2 and ERK1/2 by gonadotropin releasing hormone in HEK293 cells. J Steroid Biochem Mol Biol 85:337-47 (2003) doi:10.1016/S0960-0760(03)00226-7
Shah BH and Catt KJ. Matrix metalloproteinases in reproductive endocrinology. Trends Endocrinol Metab 15:47-9 (2004) doi:10.1016/j.tem.2004.01.004
Roelle S et al. Matrix metalloproteinases 2 and 9 mediate epidermal growth factor receptor transactivation by gonadotropin-releasing hormone. J Biol Chem 278:47307-18 (2003) doi:10.1074/jbc.M304377200
Naor Z. Signaling by G-protein-coupled receptor (GPCR): studies on the GnRH receptor. Front Neuroendocrinol 30:10-29 (2009) doi:10.1016/j.yfrne.2008.07.001
